A KEGG organism pathway
Organism: Campylobacter jejuni subsp. jejuni NCTC 11168 = ATCC 700819 (Prokaryotes > Bacteria > Campylobacterota > Campylobacter)
Derived from the reference map by orthology, which does not show that the pathway is active here.

Reactions:
  alpha-Aminopropiononitrile => Alanine. alpha-Aminopropiononitrile + 2 H2O <=> Alanine + Ammonia (R03542, EC 3.5.5.1). Catalysed by nitrilase: Cj1056c.
  gamma-Amino-gamma-cyanobutanoate => Glutamate. gamma-Amino-gamma-cyanobutanoate + 2 H2O <=> Glutamate + Ammonia (R01887, EC 3.5.5.1). Catalysed by nitrilase: Cj1056c.
  L-Asparagine => L-Aspartate. L-Asparagine + H2O <=> L-Aspartate + Ammonia (R00485, EC 3.5.1.1). Catalysed by L-asparaginase: ansA (Cj0029).
  Glycine <=> L-Serine. 5,10-Methylenetetrahydrofolate + Glycine + H2O <=> Tetrahydrofolate + L-Serine (R00945, EC 2.1.2.1). Catalysed by glycine hydroxymethyltransferase: glyA (Cj0402).

This pathway is Cyanoamino acid metabolism - Campylobacter jejuni subsp. jejuni NCTC 11168 = ATCC 700819.
KEGG pathway cje00460
Class: Metabolism > Metabolism of other amino acids
